A KEGG organism pathway
Organism: Modestobacter sp. L9-4 (Prokaryotes > Bacteria > Actinomycetota > Modestobacter)
Genes are placed on KEGG's reference pathway by orthology. The organism may not use every step.
Only part of this genome's gene assignments is listed here.

## Reactions
- Malonyl-[acp] methyl ester => 3-Ketoglutaryl-[acp] methyl ester. Malonyl-[acp] methyl ester + Malonyl-[acyl-carrier protein] <=> 3-Ketoglutaryl-[acp] methyl ester + CO2 + Acyl-carrier protein (R10115, EC 2.3.1.179). Catalysed by 3-oxoacyl-[acyl-carrier-protein] synthase II: KUM42_17660.
- 3-Ketoglutaryl-[acp] methyl ester => 3-Hydroxyglutaryl-[acp] methyl ester. 3-Ketoglutaryl-[acp] methyl ester + NADPH + H+ <=> 3-Hydroxyglutaryl-[acp] methyl ester + NADP+ (R10116, EC 1.1.1.100). Catalysed by 3-oxoacyl-[acyl-carrier protein] reductase: KUM42_18735.
- Glutaryl-[acp] methyl ester => 3-Ketopimeloyl-[acp] methyl ester. Glutaryl-[acp] methyl ester + Malonyl-[acyl-carrier protein] <=> 3-Ketopimeloyl-[acp] methyl ester + CO2 + Acyl-carrier protein (R10119, EC 2.3.1.179). Catalysed by 3-oxoacyl-[acyl-carrier-protein] synthase II: KUM42_17660.
- 3-Ketopimeloyl-[acp] methyl ester => 3-Hydroxypimeloyl-[acp] methyl ester. 3-Ketopimeloyl-[acp] methyl ester + NADPH + H+ <=> 3-Hydroxypimeloyl-[acp] methyl ester + NADP+ (R10120, EC 1.1.1.100). Catalysed by 3-oxoacyl-[acyl-carrier protein] reductase: KUM42_18735.
- Biotin => Biotinyl-5'-AMP. ATP + Biotin <=> Diphosphate + Biotinyl-5'-AMP (R01074, EC 6.3.4.15). Catalysed by BirA family transcriptional regulator, biotin operon repressor / biotin---[acetyl-CoA-carboxylase] ligase: KUM42_06620.
- Biotinyl-5'-AMP => Holo-[carboxylase]. Biotinyl-5'-AMP + Apo-[carboxylase] <=> AMP + Holo-[carboxylase] (R05145, EC 6.3.4.15). Catalysed by BirA family transcriptional regulator, biotin operon repressor / biotin---[acetyl-CoA-carboxylase] ligase: KUM42_06620.

This pathway is Biotin metabolism - Modestobacter sp. L9-4.
KEGG pathway mom00780
Class: Metabolism > Metabolism of cofactors and vitamins

Biotin (vitamin H or vitamin B7) is the essential cofactor of biotin-dependent carboxylases, such as pyruvate carboxylase and acetyl-CoA carboxylase. Mammals cannot synthesize biotin, while in bacteria, fungi, and plants it is synthesized from pimelate thioester through different pathways. In E. coli and many organisms, pimelate thioester is derived from malonyl-ACP. The pathway starts with the methylation to malonyl-ACP methyl ester, followed by the fatty acid chain elongation cycle to form pimeloyl-ACP methyl ester, which is then demethylated to form pimeloyl-ACP. Pimeloyl-ACP is converted to biotin through the final four steps in the biotin bicyclic ring assembly, which are conserved among biotin-producing organisms. In B. subtilis, biotin is derived from pimeloyl-ACP formed by oxidative cleavage of long-chain acyl-ACPs. Some bacteria synthesize biotin from pimeloyl-CoA derived from pimelate. Biotin is covalently attached to biotin-dependent carboxylase by biotin protein ligase, also known as holocarboxylase synthase in mammals, to form an active holocarboxylase. After degradation of the biotinylated carboxylase into biocytin, it is further degraded by biotinidase to release free biotin, which is recycled in holocarboxylase synthesis. Biotin is catabolized by beta-oxidation of the valeric acid side chain or oxidation of sulfur in the heterocyclic ring.
